Vesicle trafficking > ER export trafficking > Coat protein II (COPII) coatomer machinery
Beta vulgaris, MapMan bin assignment (PLAZA 5.0)

Identifier: 22.1.1
Parent bin: Vesicle trafficking > ER export trafficking
Child terms with annotated genes: Vesicle trafficking > ER export trafficking > Coat protein II (COPII) coatomer machinery > coat protein complex (9); Vesicle trafficking > ER export trafficking > Coat protein II (COPII) coatomer machinery > coat protein recruiting (6)

Vesicle trafficking > ER export trafficking > Coat protein II (COPII) coatomer machinery > coat protein complex (9):
EL10Ac1g00675, EL10Ac2g04197, EL10Ac2g04382, EL10Ac3g05777, EL10Ac6g15473, EL10Ac7g16801, EL10Ac8g18676, EL10Ac8g18736, EL10Ac9g21211

Vesicle trafficking > ER export trafficking > Coat protein II (COPII) coatomer machinery > coat protein recruiting (6):
EL10Ac1g00687, EL10As5g23518, EL10Ac4g09816, EL10Ac5g13068, EL10Ac1g00834, EL10Ac3g05458
